A KEGG organism pathway
Organism: Arabidopsis lyrata (lyrate rockcress) (Eukaryotes > Plants > Eudicots > Mustard family)
Genes are placed on KEGG's reference pathway by orthology. The organism may not use every step.

## Reaction sequence 1
Step 1: L-Leucine <=> 4-Methyl-2-oxopentanoate. L-Leucine + 2-Oxoglutarate <=> 4-Methyl-2-oxopentanoate + L-Glutamate (R01090, EC 2.6.1.42). Catalysed by branched-chain amino acid aminotransferase: 9301055, 9312058, 9325852, 9327617, 9328608, 9330294.
Step 2: 4-Methyl-2-oxopentanoate + Enzyme N6-(lipoyl)lysine => [Dihydrolipoyllysine-residue (2-methylpropanoyl)transferase] S-(3-methylbutanoyl)dihydrolipoyllysine. 4-Methyl-2-oxopentanoate + Thiamin diphosphate <=> 3-Methyl-1-hydroxybutyl-ThPP + CO2 (R07601, EC 1.2.4.4). Catalysed by 2-oxoisovalerate dehydrogenase E1 component subunit alpha: 9307437, 9326503; 2-oxoisovalerate dehydrogenase E1 component subunit beta: 9318893, 9327900. Then: 3-Methyl-1-hydroxybutyl-ThPP + Enzyme N6-(lipoyl)lysine <=> [Dihydrolipoyllysine-residue (2-methylpropanoyl)transferase] S-(3-methylbutanoyl)dihydrolipoyllysine + Thiamin diphosphate (R07602, EC 1.2.4.4). Catalysed by 2-oxoisovalerate dehydrogenase E1 component subunit alpha: 9307437, 9326503; 2-oxoisovalerate dehydrogenase E1 component subunit beta: 9318893, 9327900.
Step 3: [Dihydrolipoyllysine-residue (2-methylpropanoyl)transferase] S-(3-methylbutanoyl)dihydrolipoyllysine => 3-Methylbutanoyl-CoA + Enzyme N6-(dihydrolipoyl)lysine. 3-Methylbutanoyl-CoA + Enzyme N6-(dihydrolipoyl)lysine <=> CoA + [Dihydrolipoyllysine-residue (2-methylpropanoyl)transferase] S-(3-methylbutanoyl)dihydrolipoyllysine (R04097, EC 2.3.1.168). Catalysed by 2-oxoisovalerate dehydrogenase E2 component (dihydrolipoyl transacylase): 9318564.
Step 4: Enzyme N6-(dihydrolipoyl)lysine => Enzyme N6-(lipoyl)lysine. Enzyme N6-(dihydrolipoyl)lysine + NAD+ <=> Enzyme N6-(lipoyl)lysine + NADH + H+ (R07618, EC 1.8.1.4). Catalysed by dihydrolipoyl dehydrogenase: 9306249, 9319102, 9321261, 9330152.
Step 5: From the product of step 3: 3-Methylbutanoyl-CoA => 3-Methylcrotonyl-CoA. 3-Methylbutanoyl-CoA + FAD <=> 3-Methylcrotonyl-CoA + FADH2 (R04095, EC 1.3.8.4, 1.3.8.7). Catalysed by acyl-CoA dehydrogenase: 9320677; isovaleryl-CoA dehydrogenase: 9311796.
Step 6: 3-Methylcrotonyl-CoA => 3-Methylglutaconyl-CoA. ATP + 3-Methylcrotonyl-CoA + HCO3- <=> ADP + Orthophosphate + 3-Methylglutaconyl-CoA (R04138, EC 6.4.1.4). Catalysed by 3-methylcrotonyl-CoA carboxylase alpha subunit: 9328210; 3-methylcrotonyl-CoA carboxylase beta subunit: 9303210.
Step 7: 3-Methylglutaconyl-CoA <=> (S)-3-Hydroxy-3-methylglutaryl-CoA. (S)-3-Hydroxy-3-methylglutaryl-CoA <=> 3-Methylglutaconyl-CoA + H2O (R02085, EC 4.2.1.18). Catalysed by methylglutaconyl-CoA hydratase: 9304169.
Step 8: (S)-3-Hydroxy-3-methylglutaryl-CoA => Acetoacetate. (S)-3-Hydroxy-3-methylglutaryl-CoA <=> Acetyl-CoA + Acetoacetate (R01360, EC 4.1.3.4). Catalysed by hydroxymethylglutaryl-CoA lyase: 9316903.

## Further reactions
3-Methyl-2-oxobutanoic acid + Thiamin diphosphate => 2-Methyl-1-hydroxypropyl-ThPP. 3-Methyl-2-oxobutanoic acid + Thiamin diphosphate <=> 2-Methyl-1-hydroxypropyl-ThPP + CO2 (R07599, EC 1.2.4.4). Catalysed by 2-oxoisovalerate dehydrogenase E1 component subunit alpha: 9307437, 9326503; 2-oxoisovalerate dehydrogenase E1 component subunit beta: 9318893, 9327900.
2-Methyl-1-hydroxypropyl-ThPP + Enzyme N6-(lipoyl)lysine <=> [Dihydrolipoyllysine-residue (2-methylpropanoyl)transferase] S-(2-methylpropanoyl)dihydrolipoyllysine + Thiamin diphosphate (R07600, EC 1.2.4.4). Catalysed by 2-oxoisovalerate dehydrogenase E1 component subunit alpha: 9307437, 9326503; 2-oxoisovalerate dehydrogenase E1 component subunit beta: 9318893, 9327900.
(S)-3-Methyl-2-oxopentanoic acid + Thiamin diphosphate => 2-Methyl-1-hydroxybutyl-ThPP. (S)-3-Methyl-2-oxopentanoic acid + Thiamin diphosphate <=> 2-Methyl-1-hydroxybutyl-ThPP + CO2 (R07603, EC 1.2.4.4). Catalysed by 2-oxoisovalerate dehydrogenase E1 component subunit alpha: 9307437, 9326503; 2-oxoisovalerate dehydrogenase E1 component subunit beta: 9318893, 9327900.
Enzyme N6-(lipoyl)lysine + 2-Methyl-1-hydroxybutyl-ThPP => [Dihydrolipoyllysine-residue (2-methylpropanoyl)transferase] S-(2-methylbutanoyl)dihydrolipoyllysine + Thiamin diphosphate. 2-Methyl-1-hydroxybutyl-ThPP + Enzyme N6-(lipoyl)lysine <=> [Dihydrolipoyllysine-residue (2-methylpropanoyl)transferase] S-(2-methylbutanoyl)dihydrolipoyllysine + Thiamin diphosphate (R07604, EC 1.2.4.4). Catalysed by 2-oxoisovalerate dehydrogenase E1 component subunit alpha: 9307437, 9326503; 2-oxoisovalerate dehydrogenase E1 component subunit beta: 9318893, 9327900.
[Dihydrolipoyllysine-residue (2-methylpropanoyl)transferase] S-(2-methylbutanoyl)dihydrolipoyllysine => (S)-2-Methylbutanoyl-CoA + Enzyme N6-(dihydrolipoyl)lysine. (S)-2-Methylbutanoyl-CoA + Enzyme N6-(dihydrolipoyl)lysine <=> CoA + [Dihydrolipoyllysine-residue (2-methylpropanoyl)transferase] S-(2-methylbutanoyl)dihydrolipoyllysine (R03174, EC 2.3.1.168). Catalysed by 2-oxoisovalerate dehydrogenase E2 component (dihydrolipoyl transacylase): 9318564.
(S)-2-Methylbutanoyl-CoA => 2-Methylbut-2-enoyl-CoA. (S)-2-Methylbutanoyl-CoA + Acceptor <=> 2-Methylbut-2-enoyl-CoA + Reduced acceptor (R03172, EC 1.3.8.7). Catalysed by acyl-CoA dehydrogenase: 9320677.
2-Methylbut-2-enoyl-CoA => (2S,3S)-3-Hydroxy-2-methylbutanoyl-CoA. (2S,3S)-3-Hydroxy-2-methylbutanoyl-CoA <=> 2-Methylbut-2-enoyl-CoA + H2O (R04204, EC 4.2.1.17). Catalysed by enoyl-CoA hydratase: 9306245.
2-Methylacetoacetyl-CoA => Propanoyl-CoA + Acetyl-CoA. Propanoyl-CoA + Acetyl-CoA <=> CoA + 2-Methylacetoacetyl-CoA (R00927, EC 2.3.1.16). Catalysed by acetyl-CoA acyltransferase 1: 9300002, 9317332, 9328300.
Acetyl-CoA <=> Acetoacetyl-CoA. 2 Acetyl-CoA <=> CoA + Acetoacetyl-CoA (R00238, EC 2.3.1.16, 2.3.1.9). Catalysed by acetyl-CoA C-acetyltransferase: 9299401, 9299957; acetyl-CoA acyltransferase 1: 9300002, 9317332, 9328300.
Acetyl-CoA + Acetoacetyl-CoA => (S)-3-Hydroxy-3-methylglutaryl-CoA. (S)-3-Hydroxy-3-methylglutaryl-CoA + CoA <=> Acetyl-CoA + H2O + Acetoacetyl-CoA (R01978, EC 2.3.3.10). Catalysed by hydroxymethylglutaryl-CoA synthase: 9308696.
[Dihydrolipoyllysine-residue (2-methylpropanoyl)transferase] S-(2-methylpropanoyl)dihydrolipoyllysine => 2-Methylpropanoyl-CoA + Enzyme N6-(dihydrolipoyl)lysine. 2-Methylpropanoyl-CoA + Enzyme N6-(dihydrolipoyl)lysine <=> CoA + [Dihydrolipoyllysine-residue (2-methylpropanoyl)transferase] S-(2-methylpropanoyl)dihydrolipoyllysine (R02662, EC 2.3.1.168). Catalysed by 2-oxoisovalerate dehydrogenase E2 component (dihydrolipoyl transacylase): 9318564.
2-Methylpropanoyl-CoA => 2-Methylprop-2-enoyl-CoA. 2-Methylpropanoyl-CoA + Acceptor <=> 2-Methylprop-2-enoyl-CoA + Reduced acceptor (R02661, EC 1.3.8.7). Catalysed by acyl-CoA dehydrogenase: 9320677.
2-Methylprop-2-enoyl-CoA => (S)-3-Hydroxyisobutyryl-CoA. 2-Methylprop-2-enoyl-CoA + H2O <=> (S)-3-Hydroxyisobutyryl-CoA (R04224, EC 4.2.1.17). Catalysed by enoyl-CoA hydratase: 9306245.
(S)-3-Hydroxyisobutyryl-CoA => (S)-3-Hydroxyisobutyrate. (S)-3-Hydroxyisobutyryl-CoA + H2O <=> CoA + (S)-3-Hydroxyisobutyrate (R05064, EC 3.1.2.4). Catalysed by 3-hydroxyisobutyryl-CoA hydrolase: 110229332, 9299214, 9302856, 9303350, 9314407, 9315342, 9317191, 9319587, 9328410.
(S)-3-Hydroxyisobutyrate <=> (S)-Methylmalonate semialdehyde. (S)-3-Hydroxyisobutyrate + NAD+ <=> (S)-Methylmalonate semialdehyde + NADH + H+ (R05066, EC 1.1.1.31). Catalysed by 3-hydroxyisobutyrate dehydrogenase: 110230712, 9303496, 9324887; 3-hydroxyisobutyrate/3-hydroxypropionate dehydrogenase: 9305992.
(S)-Methylmalonate semialdehyde => Methylmalonate. (S)-Methylmalonate semialdehyde + NAD+ + H2O <=> Methylmalonate + NADH + H+ (R03869, EC 1.2.1.3). Catalysed by aldehyde dehydrogenase (NAD+): 9303098, 9305234, 9313658, 9323192, 9326659, 9327349; aldehyde dehydrogenase family 7 member A1: 9327851.
Methylmalonate => (R)-Methylmalonyl-CoA. Methylmalonate + CoA + ATP <=> (R)-Methylmalonyl-CoA + AMP + Diphosphate (R03383, EC 6.2.1.-). Catalysed by malonyl-CoA/methylmalonyl-CoA synthetase: 9321193.
3-Methylcrotonyl-CoA <=> 3-Hydroxyisovaleryl-CoA. 3-Hydroxyisovaleryl-CoA <=> 3-Methylcrotonyl-CoA + H2O (R04137, EC 4.2.1.17). Catalysed by enoyl-CoA hydratase: 9306245.
L-Valine <=> 3-Methyl-2-oxobutanoic acid. L-Valine + 2-Oxoglutarate <=> 3-Methyl-2-oxobutanoic acid + L-Glutamate (R01214, EC 2.6.1.42). Catalysed by branched-chain amino acid aminotransferase: 9301055, 9312058, 9325852, 9327617, 9328608, 9330294.
(R)-3-Amino-2-methylpropanoate <=> 2-Methyl-3-oxopropanoate. (R)-3-Amino-2-methylpropanoate + Pyruvate <=> 2-Methyl-3-oxopropanoate + L-Alanine (R02050, EC 2.6.1.40). Catalysed by alanine-glyoxylate transaminase / (R)-3-amino-2-methylpropionate-pyruvate transaminase: 9302946, 9315810, 9318653.
2-Methyl-3-oxopropanoate => Propanoyl-CoA. 2-Methyl-3-oxopropanoate + CoA + NAD+ <=> Propanoyl-CoA + CO2 + NADH + H+ (R00922, EC 1.2.1.27). Catalysed by malonate-semialdehyde dehydrogenase (acetylating) / methylmalonate-semialdehyde dehydrogenase: 9319892.
L-Isoleucine <=> (S)-3-Methyl-2-oxopentanoic acid. L-Isoleucine + 2-Oxoglutarate <=> (S)-3-Methyl-2-oxopentanoic acid + L-Glutamate (R02199, EC 2.6.1.42). Catalysed by branched-chain amino acid aminotransferase: 9301055, 9312058, 9325852, 9327617, 9328608, 9330294.

## Compounds on the reference map, across all species
Acetyl-CoA; Thiamin diphosphate; Succinyl-CoA; Propanoyl-CoA; L-Leucine; 3-Methyl-2-oxobutanoic acid; Acetoacetate; L-Valine; 4-Methyl-2-oxopentanoate; Acetoacetyl-CoA; 2-Methyl-3-oxopropanoate; (S)-3-Hydroxy-3-methylglutaryl-CoA; L-Isoleucine; 2-Methylpropanoyl-CoA; (S)-3-Methyl-2-oxopentanoic acid; (S)-Methylmalonyl-CoA; (R)-3-Amino-2-methylpropanoate; (R)-Methylmalonyl-CoA; Methylmalonate; 3-Methylbutanoyl-CoA; 3-Methylcrotonyl-CoA; 3-Methylglutaconyl-CoA; L-3-Aminoisobutanoate; 2-Methylacetoacetyl-CoA; 2-Methylbut-2-enoyl-CoA; 2-Methylprop-2-enoyl-CoA; (2S,3S)-3-Hydroxy-2-methylbutanoyl-CoA; Branched chain fatty acid; 3-Hydroxyisovaleryl-CoA; (S)-3-Hydroxyisobutyryl-CoA; (S)-3-Hydroxyisobutyrate; (S)-Methylmalonate semialdehyde; Enzyme N6-(lipoyl)lysine; Enzyme N6-(dihydrolipoyl)lysine; 3-Methyl-1-hydroxybutyl-ThPP; [Dihydrolipoyllysine-residue (2-methylpropanoyl)transferase] S-(3-methylbutanoyl)dihydrolipoyllysine; 2-Methyl-1-hydroxypropyl-ThPP; [Dihydrolipoyllysine-residue (2-methylpropanoyl)transferase] S-(2-methylpropanoyl)dihydrolipoyllysine; 2-Methyl-1-hydroxybutyl-ThPP; [Dihydrolipoyllysine-residue (2-methylpropanoyl)transferase] S-(2-methylbutanoyl)dihydrolipoyllysine; (S)-2-Methylbutanoyl-CoA; 3-Hydroxyisovalerate

The pathway described above: Valine, leucine and isoleucine degradation - Arabidopsis lyrata (lyrate rockcress)
KEGG pathway aly00280
Class: Metabolism > Amino acid metabolism

## Modules complete in this genome
Leucine degradation, leucine => acetoacetate + acetyl-CoA (M00036)

## Related pathways
Citrate cycle (TCA cycle); Pyrimidine metabolism; Valine, leucine and isoleucine biosynthesis; Propanoate metabolism; Terpenoid backbone biosynthesis
